L-histidine degradation into L-glutamate in Fodinibius salinus

Class: Amino-acid degradation. Proteins placed by automatic annotation (unreviewed entries).

Sub-pathway: N-formimidoyl-L-glutamate from L-histidine
Step 1 of 3: histidine ammonia-lyase (EC 4.3.1.3). Genes: LX73_1515 (A0A5D3YIZ0)
  L-histidine = trans-urocanate + NH4(+) [RHEA:21232]
Step 2 of 3: urocanate hydratase (EC 4.2.1.49). Genes: hutU (LX73_1508, A0A5D3YM77)
  4-imidazolone-5-propanoate = trans-urocanate + H2O [RHEA:13101]
Step 3 of 3: imidazolonepropionase (EC 3.5.2.7). Genes: hutI (LX73_1516, A0A5D3YJY3)
  4-imidazolone-5-propanoate + H2O = N-formimidoyl-L-glutamate [RHEA:23660]
